Regulon: OGLUM02G25890 targets (part 3 of 7)
Species: Oryza glumaepatula
Database: PlantRegMap
Method: promoter scan with the factor's binding motif, no further support

Genes with the motif in their promoter, continued:
OGLUM01G36110, OGLUM02G39410, OGLUM07G14340, OGLUM03G20890, OGLUM08G17750, OGLUM05G17000, OGLUM02G09450, OGLUM07G23350, OGLUM12G18460, OGLUM02G34670, OGLUM01G06570, OGLUM06G06470, OGLUM09G06470, OGLUM01G29530, OGLUM03G35860, OGLUM05G19640, EPlOGLuG00000002714, OGLUM01G06830, OGLUM01G43530, OGLUM01G30880, OGLUM04G14560, OGLUM10G13110, OGLUM06G02360, OGLUM08G12060, OGLUM11G14310,
OGLUM06G03370, OGLUM06G26250, OGLUM06G21230, OGLUM04G15070, OGLUM09G00060, OGLUM01G41200, OGLUM03G02070, OGLUM01G43110, OGLUM03G27370, OGLUM09G12130, OGLUM08G05030, OGLUM01G40210, OGLUM08G11880, OGLUM03G35690, OGLUM01G41320, OGLUM03G05290, OGLUM11G04620, OGLUM01G24300, OGLUM01G47950, OGLUM04G29800, OGLUM02G36310, OGLUM03G28670, OGLUM08G15450, OGLUM01G32350, OGLUM01G11310,
OGLUM07G18710, OGLUM04G11350, OGLUM06G22100, OGLUM10G11930, OGLUM01G02910, OGLUM02G31550, OGLUM07G15420, OGLUM01G25330, OGLUM05G13550, OGLUM01G35620, OGLUM09G04300, OGLUM02G09030, OGLUM03G15010, OGLUM11G16040, OGLUM05G12210, OGLUM12G16280, OGLUM02G22850, OGLUM12G21370, OGLUM02G39670, OGLUM08G10500, OGLUM02G02850, OGLUM04G24620, OGLUM02G31230, OGLUM10G08960, OGLUM01G36190,
OGLUM07G06870, OGLUM04G23030, OGLUM04G26080, OGLUM06G02490, OGLUM05G05240, OGLUM03G05700, OGLUM07G21260, OGLUM03G35930, OGLUM06G05640, OGLUM08G04920, OGLUM02G04890, OGLUM04G17490, OGLUM01G33880, OGLUM05G29090, OGLUM02G23690, OGLUM12G15090, OGLUM05G02270, OGLUM04G08510, OGLUM04G05800, OGLUM02G16980, OGLUM06G12610, OGLUM01G46940, OGLUM06G04920, OGLUM02G09440, OGLUM06G06890,
OGLUM03G19310, OGLUM12G15970, OGLUM04G29240, OGLUM10G08340, OGLUM05G21370, OGLUM01G41860, OGLUM08G05880, OGLUM12G19750, OGLUM04G04760, OGLUM04G27710, OGLUM02G28610, OGLUM02G23960, OGLUM11G10210, OGLUM07G10080, OGLUM08G03140, OGLUM05G01110, OGLUM05G22980, OGLUM09G06190, OGLUM09G08960, OGLUM03G05440, OGLUM07G07770, OGLUM06G09780, OGLUM03G22490, OGLUM05G04980, EPlOGLuG00000000174,
OGLUM10G15980, OGLUM08G19710, OGLUM04G13740, OGLUM12G17770, OGLUM10G17160, OGLUM03G11470, OGLUM01G11100, OGLUM03G14000, OGLUM05G27780, OGLUM01G29120, OGLUM06G00120, OGLUM04G20540, OGLUM01G36810, OGLUM03G09530, OGLUM06G09340, OGLUM06G14700, OGLUM05G07730, OGLUM05G17610, OGLUM10G11000, OGLUM08G08480, OGLUM04G22080, OGLUM03G24700, OGLUM01G12520, OGLUM01G43200, OGLUM03G09750,
OGLUM02G12590, OGLUM04G18100, EPlOGLuG00000002789, OGLUM01G13200, OGLUM03G07430, OGLUM05G03990, OGLUM02G37150, OGLUM09G17910, OGLUM03G28210, OGLUM09G14770, OGLUM07G23020, OGLUM01G25960, OGLUM07G05380, OGLUM04G28750, OGLUM09G18320, EPlOGLuG00000001270, OGLUM01G21470, EPlOGLuG00000001814, OGLUM08G20370, OGLUM12G02350, OGLUM02G05450, OGLUM03G23530, OGLUM02G16260, OGLUM01G04040, OGLUM11G15980,
OGLUM03G30060, OGLUM05G04490, OGLUM04G08780, OGLUM01G11040, OGLUM03G05120, OGLUM10G19940, OGLUM09G13300, OGLUM09G09400, OGLUM07G07640, OGLUM11G02290, OGLUM01G06550, OGLUM05G00700, OGLUM01G35420, OGLUM02G26590, OGLUM07G00280, OGLUM12G03980, OGLUM01G38780, OGLUM04G20790, OGLUM12G12500, OGLUM04G29190, OGLUM07G02670, OGLUM06G26950, OGLUM02G37460, OGLUM07G21190, OGLUM08G11470,
OGLUM05G02990, OGLUM04G06100, OGLUM03G16070, OGLUM05G05510, OGLUM03G36280, OGLUM06G08920, OGLUM08G05940, OGLUM10G15340, OGLUM01G35310, OGLUM10G11060, OGLUM01G28040, OGLUM03G27850, OGLUM03G36550, OGLUM05G14800, OGLUM04G23250, OGLUM09G03930, OGLUM02G29580, OGLUM06G29720, OGLUM05G19790, OGLUM07G20660, OGLUM11G04540, OGLUM03G31790, OGLUM03G10690, OGLUM04G13120, OGLUM07G07280,
OGLUM01G18850, OGLUM08G11790, OGLUM08G15930, OGLUM11G15670, OGLUM06G12790, OGLUM03G27920, EPlOGLuG00000002345, OGLUM07G21250, OGLUM10G08450, OGLUM01G22900, OGLUM09G12860, OGLUM03G23500, OGLUM11G22700, OGLUM05G14240, OGLUM10G08540, OGLUM10G05780, OGLUM03G34590, OGLUM02G00550, OGLUM02G00600, OGLUM05G04870, OGLUM06G04890, OGLUM06G26120, OGLUM01G07980, OGLUM07G24950, OGLUM02G07040,
OGLUM03G23410, OGLUM10G15160, OGLUM03G34560, OGLUM06G10780, OGLUM06G02100, OGLUM11G19350, OGLUM06G29300, OGLUM01G10030, OGLUM05G15180, OGLUM04G16040, OGLUM08G14460, OGLUM04G04670, OGLUM02G02290, OGLUM01G38030, OGLUM01G35700, OGLUM10G11120, OGLUM02G16120, OGLUM07G22780, OGLUM06G28090, OGLUM12G18360, OGLUM03G24690, OGLUM02G36870, OGLUM09G16020, OGLUM02G30030, OGLUM01G02880,
OGLUM02G29890, OGLUM07G24820, OGLUM12G07910, OGLUM07G22160, OGLUM02G13060, OGLUM02G20070, OGLUM12G13700, OGLUM08G15510, OGLUM07G12850, OGLUM01G25050, OGLUM05G04010, OGLUM09G11960, OGLUM09G08320, OGLUM06G07750, OGLUM04G07350, OGLUM07G20560, OGLUM07G19370, OGLUM08G08040, OGLUM10G02800, OGLUM04G19840, OGLUM01G38650, OGLUM01G15500, OGLUM06G18490, OGLUM04G10150, OGLUM12G05460,
OGLUM06G27520, OGLUM07G10120, OGLUM07G23870, OGLUM02G06510, OGLUM02G05120, OGLUM04G12970, OGLUM08G10330, OGLUM04G02010, OGLUM10G02590, OGLUM05G22620, OGLUM11G14980, OGLUM11G04990, OGLUM02G27720, OGLUM03G28710, OGLUM08G18540, OGLUM01G04680, OGLUM05G11080, OGLUM04G27160, OGLUM11G05750, OGLUM08G05730, OGLUM06G15340, OGLUM04G11620, OGLUM05G14290, OGLUM05G13610, OGLUM10G16100,
OGLUM01G32580, OGLUM06G07440, OGLUM07G15100, OGLUM10G09440, EPlOGLuG00000000608, OGLUM01G07130, OGLUM05G22820, OGLUM02G00340, OGLUM02G13180, OGLUM07G23190, OGLUM01G06940, OGLUM05G09320, OGLUM07G10160, OGLUM02G39150, OGLUM01G45200, OGLUM01G25680, OGLUM10G18410, OGLUM03G37660, OGLUM11G06010, OGLUM06G26060, OGLUM09G18800, OGLUM09G16110, OGLUM07G06430, OGLUM07G00770, OGLUM01G26400,
OGLUM03G41380, OGLUM11G03290, OGLUM04G23970, OGLUM11G16520, OGLUM12G19710, OGLUM01G41250, OGLUM01G29270, OGLUM11G19260, OGLUM06G03640, OGLUM07G15920, OGLUM02G39400, OGLUM12G07080, OGLUM10G09450, OGLUM10G05060, OGLUM12G19560, OGLUM02G02380, OGLUM02G06520, OGLUM01G15360, OGLUM10G04380, OGLUM07G22200, OGLUM08G22600, OGLUM05G09410, OGLUM03G17390, OGLUM05G25030, OGLUM01G25670,
OGLUM02G18640, OGLUM04G17400, OGLUM05G22450, OGLUM02G10470, OGLUM01G13320, OGLUM05G15580, OGLUM05G29700, OGLUM04G14300, OGLUM10G11960, OGLUM02G09040, OGLUM02G15220, OGLUM02G37260, OGLUM03G23610, OGLUM05G13480, OGLUM06G19530, OGLUM05G24010, OGLUM09G18380, OGLUM02G07360, OGLUM08G07050, OGLUM08G22380, OGLUM09G10900, OGLUM04G12850, OGLUM04G12010, OGLUM01G04360, OGLUM03G19190,
OGLUM08G25130, OGLUM01G19110, OGLUM04G11220, OGLUM04G15150, OGLUM10G06680, OGLUM01G08690, OGLUM06G16420, OGLUM10G05310, OGLUM02G13950, OGLUM05G11300, OGLUM12G15530, OGLUM11G16880, OGLUM02G06480, OGLUM03G19260, OGLUM03G32690, OGLUM07G11070, OGLUM01G39070, OGLUM02G02450, EPlOGLuG00000002246, OGLUM01G07390, OGLUM07G22640, OGLUM06G22550, OGLUM02G00920, OGLUM08G22400, OGLUM02G24020,
OGLUM02G03780, OGLUM04G07160, OGLUM02G30930, OGLUM06G07020, OGLUM04G04010, OGLUM08G00360, OGLUM12G06640, OGLUM03G17350, OGLUM01G11740, OGLUM03G37790, OGLUM08G08910, OGLUM01G46680, OGLUM10G09260, OGLUM07G11020, OGLUM09G09460, OGLUM02G00310, OGLUM06G12670, OGLUM04G10510, OGLUM02G08880, OGLUM03G06570, EPlOGLuG00000000283, OGLUM08G01930, OGLUM11G17290, OGLUM10G01570, OGLUM09G03460,
OGLUM02G16010, OGLUM09G17350, OGLUM06G19030, OGLUM12G20310, OGLUM01G17000, OGLUM12G18340, OGLUM02G25720, OGLUM12G09690, OGLUM12G14400, OGLUM02G21230, OGLUM01G18550, OGLUM11G03090, OGLUM07G04760, OGLUM05G01620, OGLUM07G21450, OGLUM12G19720, OGLUM04G00870, OGLUM09G11590, OGLUM08G17270, OGLUM06G25640, OGLUM03G32400, OGLUM03G02420, OGLUM06G29770, OGLUM01G05110, OGLUM07G22340,
OGLUM05G10670, EPlOGLuG00000000090, OGLUM05G12570, OGLUM08G04650, OGLUM05G24100, OGLUM02G21260, OGLUM04G09640, OGLUM06G27410, OGLUM01G47870, OGLUM10G19190, OGLUM10G19020, OGLUM06G08430, OGLUM09G10450, OGLUM06G13830, OGLUM08G13330, OGLUM05G15210, OGLUM01G16000, EPlOGLuG00000000497, OGLUM01G07340, OGLUM02G00680, OGLUM02G31050, OGLUM06G19160, OGLUM05G20560, OGLUM02G15290, OGLUM10G11390,
EPlOGLuG00000001942, OGLUM03G12860, OGLUM06G28230, OGLUM04G11710, OGLUM01G06710, OGLUM01G38150, OGLUM06G00550, OGLUM11G08230, OGLUM08G23590, OGLUM10G02290, OGLUM03G17740, OGLUM01G02040, OGLUM01G49690, OGLUM02G24550, OGLUM05G15320, OGLUM12G05420, OGLUM01G13290, OGLUM06G09860, OGLUM03G30120, OGLUM02G19450, EPlOGLuG00000001095, OGLUM02G33300, OGLUM10G17740, OGLUM11G03600, OGLUM01G33310,
OGLUM11G11590, OGLUM10G10130, OGLUM04G16820, OGLUM07G04770, OGLUM02G36180, OGLUM03G31250, OGLUM04G28410, OGLUM10G11920, OGLUM01G06950, OGLUM06G29340, OGLUM07G24340, OGLUM02G13280, OGLUM06G03870, OGLUM03G39330, OGLUM01G04080, OGLUM07G14130, OGLUM12G19510, OGLUM04G14070, OGLUM02G38710, OGLUM01G21700, OGLUM04G11270, OGLUM02G16440, OGLUM11G11100, OGLUM05G07230, OGLUM08G12000,
OGLUM08G21550, OGLUM04G27430, OGLUM11G14390, OGLUM11G11780, OGLUM05G28620, OGLUM05G05820, OGLUM02G08120, OGLUM02G25060, OGLUM01G39240, OGLUM04G08470, OGLUM08G07750, OGLUM08G08500, OGLUM03G30760, OGLUM06G24420, OGLUM12G15210, OGLUM02G12300, OGLUM03G23900, OGLUM05G09230, OGLUM01G29300, OGLUM05G10820, OGLUM11G00840, OGLUM06G29560, OGLUM04G05980, OGLUM06G21010, OGLUM01G43280,
OGLUM06G04330, OGLUM08G15730, OGLUM04G25830, OGLUM01G13120, OGLUM05G13600, OGLUM09G15900, OGLUM04G30530, OGLUM08G19000, OGLUM03G34740, OGLUM03G01170, OGLUM06G11900, OGLUM10G16680, OGLUM09G15570, OGLUM08G11600, OGLUM08G08370, OGLUM03G15090, OGLUM11G01280, OGLUM10G15580, OGLUM07G17580, OGLUM02G23730, OGLUM09G15460, OGLUM10G09870, OGLUM11G11050, OGLUM10G13730, OGLUM08G08610,
OGLUM07G02100, OGLUM01G44930, OGLUM09G03730, OGLUM07G07570, OGLUM07G02280, OGLUM05G01070, OGLUM09G06040, OGLUM04G27370, OGLUM05G28530, OGLUM10G08420, OGLUM06G11180, OGLUM05G22580, OGLUM02G05110, OGLUM03G36770, OGLUM01G28780, OGLUM09G18880, OGLUM01G06160, OGLUM09G19980, OGLUM04G21420, OGLUM05G05470, OGLUM11G08560, OGLUM01G36650, OGLUM03G38500, OGLUM03G34790, OGLUM02G13650,
OGLUM08G11830, OGLUM10G12960, OGLUM12G20330, OGLUM02G27250, OGLUM02G24900, OGLUM05G17940, OGLUM07G25060, OGLUM12G20100, OGLUM12G16550, OGLUM04G10000, OGLUM12G19810, OGLUM01G40070, OGLUM05G27480, OGLUM06G00960, OGLUM04G23610, OGLUM01G43680, OGLUM09G04710, OGLUM03G17840, OGLUM08G01000, OGLUM01G33540, OGLUM01G46730, OGLUM04G30290, OGLUM02G29500, OGLUM02G01880, OGLUM03G33020,
OGLUM07G09750, OGLUM09G18070, OGLUM12G16400, OGLUM08G22790, OGLUM06G06070, OGLUM01G45980, OGLUM04G01890, OGLUM02G35030, OGLUM02G10350, OGLUM12G21440, OGLUM01G21790, OGLUM03G32450, OGLUM03G28080, OGLUM10G09730, OGLUM02G35570, OGLUM10G14150, OGLUM08G16050, OGLUM01G09480, OGLUM10G07620, OGLUM07G23260, OGLUM07G25080, OGLUM06G01920, OGLUM06G08730, OGLUM03G34030, OGLUM01G12720,
OGLUM09G19840, OGLUM03G35700, OGLUM11G17740, OGLUM01G16980, OGLUM10G15610, OGLUM01G46230, OGLUM03G04590, OGLUM05G28980, OGLUM03G33530, OGLUM06G20140, OGLUM12G00900, OGLUM01G01440, EPlOGLuG00000002652, OGLUM08G07070, OGLUM03G30160, OGLUM03G37350, OGLUM05G28960, OGLUM06G04980, OGLUM02G03560, OGLUM04G08040, OGLUM05G04190, OGLUM01G39530, OGLUM02G12970, OGLUM06G07280, OGLUM05G25500,
OGLUM07G05510, OGLUM03G03480, OGLUM05G19590, OGLUM03G33520, OGLUM06G27380, OGLUM08G16030, OGLUM07G16870, OGLUM01G24370, OGLUM09G04170, OGLUM07G15460, OGLUM07G23610, OGLUM10G00140, OGLUM03G00160, OGLUM03G09940, OGLUM01G20620, OGLUM08G24770, OGLUM04G21080, OGLUM12G13880, OGLUM12G19870, OGLUM08G11950, OGLUM08G20490, OGLUM09G00450, OGLUM09G17380, OGLUM12G00020, OGLUM03G20580,
OGLUM10G17250, OGLUM02G01100, OGLUM05G11660, OGLUM07G07170, OGLUM08G14940, OGLUM01G04580, OGLUM05G08000, OGLUM10G13630, OGLUM08G02810, OGLUM02G21840, OGLUM03G38340, OGLUM11G04490, OGLUM02G07850, OGLUM10G04230, OGLUM02G27130, OGLUM07G02450, OGLUM02G15590, OGLUM11G08180, OGLUM02G13660, OGLUM06G19720, OGLUM09G20910, OGLUM03G26030, OGLUM10G08480, OGLUM03G03310, OGLUM03G09070,
EPlOGLuG00000000322, OGLUM01G14410, OGLUM06G08090, OGLUM01G10990, OGLUM04G02250, OGLUM01G28470, OGLUM06G04440, OGLUM01G04450, OGLUM09G11850, OGLUM08G07640, OGLUM09G00510, OGLUM06G02580, OGLUM08G13280, OGLUM08G23420, OGLUM08G05760, OGLUM05G11430, OGLUM09G13340, OGLUM11G14940, OGLUM02G29760, OGLUM12G04350, OGLUM03G33690, OGLUM05G20520, OGLUM02G06670, OGLUM07G09590, OGLUM07G26730,
OGLUM08G21660, OGLUM01G33870, OGLUM11G02680, OGLUM02G19720, OGLUM05G07800, OGLUM08G23290, OGLUM10G18670, OGLUM01G19220, OGLUM12G13660, OGLUM02G13360, OGLUM06G21060, OGLUM01G23920, OGLUM10G18540, OGLUM06G23200, OGLUM01G10440, OGLUM12G15620, OGLUM02G03920, OGLUM07G06980, OGLUM08G19630, OGLUM11G19680, OGLUM01G33860, OGLUM02G33820, OGLUM01G27820, OGLUM09G08220, OGLUM09G19210,
OGLUM07G05660, EPlOGLuG00000002210, OGLUM12G18010, OGLUM03G09560, OGLUM05G29060, OGLUM02G37370, OGLUM09G17850, OGLUM11G19040, OGLUM06G07960, OGLUM04G29810, OGLUM03G17050, OGLUM10G16170, OGLUM10G13060, OGLUM01G15940, OGLUM12G03070, OGLUM06G23780, OGLUM06G15730, OGLUM05G15310, EPlOGLuG00000000247, OGLUM03G24890, OGLUM04G10880, OGLUM06G03620, OGLUM08G10250, OGLUM03G14310, OGLUM10G12870,
OGLUM11G10960, OGLUM02G19500, OGLUM11G19720, OGLUM10G10120, OGLUM01G08510, OGLUM09G15000, OGLUM11G15390, OGLUM05G18410, OGLUM09G04080, OGLUM09G01070, OGLUM05G22790, OGLUM09G09510, OGLUM10G00510, OGLUM06G10000, OGLUM12G17940, OGLUM06G05630, OGLUM01G34820, OGLUM07G09780, OGLUM11G15680, OGLUM04G00900, OGLUM03G14700, OGLUM12G21800, OGLUM08G04070, OGLUM04G22950, OGLUM01G44730,
OGLUM11G19480, OGLUM03G40490, OGLUM09G13090, OGLUM01G24630, OGLUM01G43020, EPlOGLuG00000000377, OGLUM10G11290, OGLUM08G11570, OGLUM10G09680, OGLUM02G29700, OGLUM03G03660, OGLUM02G39690, OGLUM03G39520, OGLUM07G01540, OGLUM05G15080, OGLUM09G19750, OGLUM01G14600, OGLUM07G26160, OGLUM07G03290, OGLUM04G05630, OGLUM02G21130, OGLUM03G13000, OGLUM02G26200, OGLUM11G22490, OGLUM01G23750,
OGLUM03G18480, OGLUM01G39630, OGLUM11G13840, OGLUM02G37700, OGLUM01G06170, OGLUM04G04910, OGLUM11G11990, OGLUM11G17050, OGLUM05G16130, OGLUM11G16020, OGLUM05G04170, OGLUM03G31030, OGLUM01G28340, OGLUM07G26820, OGLUM01G50170, OGLUM01G24380, OGLUM07G19590, OGLUM11G16250, OGLUM03G33190, OGLUM05G09000, OGLUM05G25010, OGLUM12G02030, OGLUM11G05520, OGLUM12G06910, OGLUM02G27140,
OGLUM12G04110, OGLUM04G13000, OGLUM09G20270, OGLUM03G19710, OGLUM01G06880, OGLUM03G24370, OGLUM05G10640, OGLUM06G00370, OGLUM09G08660, OGLUM02G35890, OGLUM02G04130, OGLUM07G21520, OGLUM01G38690, OGLUM06G20010, OGLUM05G19540, OGLUM01G42480, OGLUM03G19040, OGLUM07G01930, OGLUM03G18260, OGLUM11G14490, OGLUM08G02320, OGLUM11G16000, OGLUM07G00680, OGLUM11G20500, OGLUM11G03900,
OGLUM03G37420, OGLUM06G23950, OGLUM01G01930, OGLUM05G07360, OGLUM02G12710, OGLUM07G27270, OGLUM07G09560, OGLUM02G23390, OGLUM02G19730, OGLUM03G05910, OGLUM11G03950, OGLUM03G11000, OGLUM05G14170, OGLUM11G16050, OGLUM01G09700, OGLUM01G45270, OGLUM07G13570, OGLUM01G49730, OGLUM06G04720, OGLUM04G03350, OGLUM04G05900, OGLUM10G12030, OGLUM02G08220, OGLUM07G20870, OGLUM11G08110,
OGLUM12G16570, OGLUM01G15130, OGLUM05G01080, OGLUM12G21140, OGLUM10G16380, OGLUM03G33850, OGLUM12G16600, OGLUM02G27180, OGLUM08G23620, OGLUM05G28230, OGLUM05G12850, OGLUM02G12530, OGLUM12G10270, OGLUM09G07220, OGLUM09G17640, OGLUM02G05250, OGLUM05G08520, OGLUM03G35250, OGLUM05G04910, OGLUM04G10180, OGLUM07G06580, OGLUM02G07700, OGLUM07G11110, OGLUM01G31170, OGLUM02G05830,
OGLUM01G32750, EPlOGLuG00000001084, OGLUM02G26300, OGLUM11G04110, OGLUM09G18470, OGLUM06G22250, OGLUM08G00190, OGLUM08G12900, OGLUM05G07940, OGLUM01G42760, EPlOGLuG00000000033, OGLUM01G41380, OGLUM10G03140, OGLUM05G02800, OGLUM03G17580, OGLUM04G04270, OGLUM04G02360, OGLUM02G02610, OGLUM04G09770, OGLUM02G19350, OGLUM11G05840, EPlOGLuG00000000264, OGLUM07G20450, OGLUM12G19210, OGLUM08G05250,
OGLUM05G13330, OGLUM04G01570, OGLUM09G05800, OGLUM02G09960, OGLUM01G43820, OGLUM05G14640, OGLUM05G17150, OGLUM05G05380, OGLUM05G21360, OGLUM03G34570, OGLUM09G18370, OGLUM04G00670, OGLUM06G25600, OGLUM03G23120, OGLUM01G08710, OGLUM04G18150, OGLUM01G44660, OGLUM05G25840, OGLUM11G03230, OGLUM05G09290, OGLUM11G13740, OGLUM03G13560, OGLUM09G15720, OGLUM06G09920, OGLUM02G19760,
OGLUM06G11380, OGLUM04G06910, OGLUM10G06420, OGLUM02G37830, OGLUM06G05470, OGLUM03G21120, OGLUM12G16390, OGLUM12G15920, OGLUM04G16910, OGLUM04G08240, OGLUM04G08070, OGLUM02G31540, OGLUM07G21820, OGLUM03G26520, OGLUM10G12220, OGLUM10G14470, OGLUM10G02980, OGLUM03G35200, OGLUM03G24630, OGLUM03G32790, OGLUM03G23880, OGLUM04G19390, OGLUM05G07150, OGLUM02G25030, OGLUM02G08660,
OGLUM02G19080, OGLUM07G26420, OGLUM01G05800, OGLUM04G18690, OGLUM11G19930, OGLUM04G28960, OGLUM02G09220, OGLUM06G12070, OGLUM06G26100, OGLUM09G10700, OGLUM05G28450, OGLUM01G38140, OGLUM08G08800, OGLUM07G13220, OGLUM03G40270, OGLUM01G50260, OGLUM04G05840, OGLUM05G23280, OGLUM05G21020, OGLUM06G18740, OGLUM12G00610, OGLUM11G19660, OGLUM01G12280, OGLUM03G08150, OGLUM08G15690,
OGLUM08G01450, OGLUM04G03150, OGLUM09G03840, OGLUM12G11210, OGLUM03G34770, OGLUM07G19850, OGLUM03G22460, OGLUM10G06290, OGLUM03G19550, OGLUM08G16580, OGLUM01G25790, OGLUM08G13320, OGLUM07G26080, OGLUM12G05930, OGLUM04G21520, OGLUM12G05720, OGLUM11G00430, OGLUM04G22240, OGLUM08G21220, EPlOGLuG00000002799, OGLUM01G37630, OGLUM10G15300, OGLUM07G16930, OGLUM05G07890, OGLUM08G24660,
OGLUM03G27950, OGLUM01G12150, OGLUM01G34580, OGLUM02G36770, OGLUM08G04850, OGLUM02G24650, OGLUM10G14780, OGLUM06G25100, OGLUM03G26220, OGLUM07G24600, OGLUM05G14010, OGLUM10G00100, OGLUM10G01970, OGLUM11G10300, OGLUM03G18300, OGLUM08G00950, OGLUM08G19790, OGLUM08G22850, EPlOGLuG00000002284, OGLUM01G07860, OGLUM08G04800, EPlOGLuG00000000601, OGLUM12G20480, EPlOGLuG00000000586, OGLUM06G02140,
OGLUM10G18880, OGLUM02G20220, OGLUM07G14830, OGLUM11G04700, OGLUM12G13670, OGLUM04G26490, OGLUM07G17970, OGLUM04G19310, OGLUM06G24630, OGLUM11G09540, OGLUM01G45600, OGLUM01G47580, OGLUM02G18130, OGLUM01G22480, OGLUM10G00610, OGLUM03G01550, OGLUM03G32680, OGLUM07G08040, OGLUM03G17000, OGLUM03G22870, OGLUM12G03640, OGLUM07G19500, OGLUM02G22980, OGLUM05G21840, OGLUM12G10420,
OGLUM07G03600, OGLUM04G20210, OGLUM11G03560, OGLUM12G08220, OGLUM06G11110, OGLUM07G23080, OGLUM04G06850, OGLUM02G01490, OGLUM03G36240, OGLUM08G25000, OGLUM07G06670, OGLUM01G39870, OGLUM03G33510, OGLUM09G09440, OGLUM01G41680, OGLUM01G06770, OGLUM02G08950, OGLUM02G21750, OGLUM01G10100, OGLUM10G00210, OGLUM01G31360, OGLUM04G09350, OGLUM04G13860, OGLUM06G00870, OGLUM08G06580,
OGLUM11G02790, OGLUM03G40930, OGLUM02G39630, EPlOGLuG00000003565, OGLUM07G24020, OGLUM01G13300, OGLUM10G18000, OGLUM04G02330, OGLUM03G09660, OGLUM01G42520, OGLUM03G40730, OGLUM02G15370, OGLUM12G10490, OGLUM03G30590, OGLUM01G44640, OGLUM02G01170, OGLUM09G10360, OGLUM04G28230, OGLUM02G34760, OGLUM06G07200, OGLUM04G28860, OGLUM05G12600, OGLUM02G05900, OGLUM03G29460, OGLUM11G14900,
OGLUM01G04380, OGLUM03G36430, OGLUM12G07650, OGLUM05G19820, OGLUM03G13510, OGLUM11G06110, OGLUM02G30650, OGLUM05G02250, OGLUM04G10810, OGLUM01G42820, OGLUM04G07800, OGLUM10G14620, OGLUM06G26130, OGLUM02G32390, OGLUM11G00010, OGLUM06G04250, OGLUM11G22130, OGLUM01G33300, OGLUM03G03330, OGLUM06G29320, OGLUM01G42630, OGLUM06G10930, OGLUM07G07430, OGLUM10G14590, OGLUM01G36280,
OGLUM09G05260, OGLUM04G11370, OGLUM03G08770, OGLUM04G06590, OGLUM03G39120, OGLUM01G07710, OGLUM12G10290, OGLUM02G00320, OGLUM03G30500, OGLUM05G23870, OGLUM03G20730, OGLUM02G23340, OGLUM06G28850, OGLUM06G05660, OGLUM02G20560, OGLUM02G37750, OGLUM04G10620, OGLUM12G10000, OGLUM02G33800, OGLUM08G23980, OGLUM01G47320, OGLUM03G06360, OGLUM09G05230, OGLUM01G10650, OGLUM01G17020,
OGLUM06G03220, OGLUM03G38720, OGLUM11G00310, OGLUM12G01640, OGLUM12G02750, OGLUM01G45210, OGLUM01G50020, OGLUM01G34320, OGLUM01G35120, OGLUM01G36230, OGLUM11G08440, OGLUM03G32420, OGLUM01G04900, OGLUM04G17700, OGLUM02G21320, OGLUM07G03060, OGLUM05G00490, OGLUM09G16320, OGLUM12G16150, OGLUM01G09590, OGLUM04G16220, OGLUM06G09960, OGLUM08G14720, OGLUM02G22000, OGLUM03G04830,
OGLUM11G02830, OGLUM04G19820, OGLUM11G03070, OGLUM06G10940, OGLUM02G25260, OGLUM07G14740, OGLUM04G08590, OGLUM05G26330, OGLUM01G03290, OGLUM02G09480, OGLUM10G17750, OGLUM03G35780, OGLUM09G18560, OGLUM01G36590, OGLUM10G15920, OGLUM03G25340, OGLUM12G00570, OGLUM02G17990, OGLUM09G20650, OGLUM08G15610, OGLUM07G19330, OGLUM02G08730, OGLUM02G01110, OGLUM06G19130, OGLUM10G12190,
OGLUM11G12110, OGLUM07G12320, OGLUM04G18500, OGLUM06G18010, OGLUM12G19920, OGLUM05G19110, OGLUM05G21880, OGLUM01G10350, OGLUM02G06190, OGLUM02G29710, OGLUM12G06500, OGLUM02G00230, OGLUM06G29290, OGLUM11G01120, OGLUM03G28180, OGLUM09G17030, OGLUM09G08810, OGLUM02G19590, OGLUM01G23790, OGLUM09G14960, OGLUM08G09110, OGLUM04G24710, OGLUM10G10180, OGLUM12G17580, OGLUM03G36220,
OGLUM03G37130, OGLUM11G06170, OGLUM04G02800, OGLUM01G02230, OGLUM12G05660, OGLUM01G34490, OGLUM05G08120, OGLUM05G19350, OGLUM08G08730, OGLUM04G10590, OGLUM06G04420, OGLUM03G06790, OGLUM04G06320, OGLUM11G08880, OGLUM10G15960, OGLUM06G10550, OGLUM04G15130, OGLUM02G31270, OGLUM04G19080, OGLUM06G22030, OGLUM03G27020, OGLUM05G15900, OGLUM04G02260, OGLUM01G05430, OGLUM01G45240,
OGLUM03G02480, OGLUM09G01850, OGLUM12G01480, OGLUM07G26510, OGLUM07G22660, OGLUM01G36830, OGLUM10G16030, OGLUM07G12530, OGLUM04G04780, OGLUM01G22120, OGLUM04G23700, OGLUM05G03250, OGLUM06G25130, OGLUM02G14750, OGLUM05G02540, OGLUM05G19760, OGLUM08G18020, OGLUM07G02760, OGLUM06G00910, OGLUM02G00120, OGLUM03G07300, OGLUM02G15900, OGLUM02G20320, OGLUM08G20970, OGLUM01G39760,
OGLUM09G04380, OGLUM03G09030, OGLUM01G21070, OGLUM02G31840, OGLUM02G30170, OGLUM02G05190, OGLUM11G01060, OGLUM03G02410, OGLUM01G11670, OGLUM05G08050, OGLUM05G05800, OGLUM01G39990, OGLUM12G00400, OGLUM06G28390, OGLUM02G17690, OGLUM09G14470, OGLUM09G01580, OGLUM01G24340, OGLUM01G46130, OGLUM03G17520, OGLUM07G22910, OGLUM03G30220, EPlOGLuG00000002693, OGLUM01G44990, OGLUM07G24010,
OGLUM07G04390, OGLUM02G28870, OGLUM08G07850, OGLUM12G09440, OGLUM01G44720, OGLUM04G02020, OGLUM05G21090, OGLUM07G21160, OGLUM01G40980, OGLUM04G27490, OGLUM09G17780, OGLUM05G04070, OGLUM09G17540, OGLUM02G05000, OGLUM03G24810, OGLUM03G30300, OGLUM06G23980, OGLUM07G19200, OGLUM03G08040, OGLUM07G02560, OGLUM06G07080, OGLUM11G21600, OGLUM12G09600, OGLUM04G05040, OGLUM01G24200,
OGLUM02G30340, OGLUM02G09980, OGLUM05G16230, OGLUM08G04220, OGLUM05G21590, OGLUM08G18300, OGLUM11G09810, OGLUM02G01470, OGLUM03G26000, OGLUM08G06290, OGLUM03G20010, OGLUM08G24730, OGLUM05G21650, OGLUM07G06620, OGLUM12G13290, OGLUM03G25270, OGLUM02G17210, OGLUM03G36920, OGLUM06G24210, OGLUM05G08510, OGLUM11G16470, OGLUM05G00090, OGLUM05G01560, OGLUM09G12550, OGLUM03G29670,
OGLUM08G23990, OGLUM03G32310, OGLUM09G08200, OGLUM10G03690, OGLUM01G40270, OGLUM09G20600, EPlOGLuG00000000280, OGLUM04G02620, OGLUM07G22570, OGLUM05G06700, OGLUM08G05680, OGLUM02G10670, OGLUM01G23390, OGLUM06G05530, OGLUM05G28650, OGLUM09G17820, OGLUM03G37250, OGLUM07G20340, OGLUM03G08210, OGLUM12G02080, OGLUM10G14980, OGLUM12G07620, EPlOGLuG00000003212, OGLUM05G02830, OGLUM03G37850,
OGLUM04G08110, OGLUM08G00440, OGLUM11G22840, OGLUM01G37930, OGLUM01G09070, OGLUM05G14690, OGLUM01G46860, OGLUM05G12420, OGLUM12G17300, OGLUM02G09710, OGLUM02G08070, OGLUM04G23350, OGLUM02G38420, OGLUM07G15970, OGLUM01G45880, OGLUM11G00260, OGLUM07G13770, OGLUM10G07960, OGLUM11G20720, OGLUM01G39040, OGLUM03G17410, OGLUM10G09670, OGLUM01G10370, OGLUM08G11000, OGLUM02G30600,
OGLUM06G19900, OGLUM03G27930, OGLUM06G19610, OGLUM03G38700, OGLUM09G13880, OGLUM01G39010, OGLUM05G06820, OGLUM12G16370, OGLUM04G21390, OGLUM09G06690, OGLUM05G18140, OGLUM03G06000, OGLUM04G28660, OGLUM03G41230, OGLUM09G03870, OGLUM02G00700, OGLUM03G41300, OGLUM12G16360, OGLUM10G07610, OGLUM04G19570, OGLUM05G17190, OGLUM02G07370, OGLUM08G01520, OGLUM06G08610, OGLUM02G21530,
OGLUM07G24170, OGLUM09G11810, OGLUM12G03440, OGLUM04G00740, OGLUM11G07930, OGLUM03G36980, OGLUM07G08230, OGLUM05G19660, OGLUM08G14530, OGLUM11G09980, OGLUM10G05830, OGLUM07G08090, OGLUM03G11580, OGLUM05G11120, OGLUM07G15830, OGLUM03G38420, OGLUM07G02620, OGLUM03G27260, OGLUM10G15100, OGLUM12G11220, OGLUM04G16030, OGLUM02G14300, OGLUM01G32080, OGLUM07G13860, OGLUM01G02960,
OGLUM05G28900, OGLUM05G05250, OGLUM02G27630, OGLUM03G06690, OGLUM04G19640, OGLUM02G21140, OGLUM03G05340, OGLUM06G06970, OGLUM11G22120, OGLUM04G27730, OGLUM04G14050, OGLUM11G11650, OGLUM09G03090, OGLUM06G26540, OGLUM02G00630, OGLUM12G01940, OGLUM10G00260, OGLUM11G03030, OGLUM11G07600, OGLUM01G40520, OGLUM03G16090, OGLUM01G36860, OGLUM07G03270, OGLUM10G09480, OGLUM05G13900,
OGLUM06G13390, OGLUM03G32480, OGLUM08G17320, OGLUM05G16980, OGLUM09G05070, OGLUM02G28570, OGLUM02G30860, OGLUM02G10750, OGLUM11G14170, OGLUM01G47700, OGLUM01G15910, OGLUM06G25390, OGLUM06G06640, OGLUM01G42730, OGLUM10G01500, OGLUM01G05670, OGLUM02G27370, OGLUM03G08440, OGLUM05G03410, OGLUM08G22810, OGLUM07G00350, OGLUM12G02190, OGLUM03G05080, OGLUM01G19840, OGLUM12G03670,
OGLUM10G13640, OGLUM11G05060, OGLUM08G14310, OGLUM01G33430, OGLUM05G11480, OGLUM04G11870, OGLUM07G13720, OGLUM12G03370, OGLUM10G17600, OGLUM01G25810, EPlOGLuG00000001572, OGLUM04G25200, OGLUM07G05800, OGLUM11G04560, OGLUM11G03470, OGLUM03G24490, OGLUM10G18730, OGLUM10G19930, OGLUM07G02710, OGLUM01G21590, OGLUM03G23230, OGLUM04G29560, OGLUM09G00710, OGLUM02G03620, OGLUM07G13130,
OGLUM04G11690, OGLUM10G16500, OGLUM04G19380, OGLUM03G10320, OGLUM12G18580, OGLUM11G17310, OGLUM04G20710, OGLUM08G05890, OGLUM10G12860, OGLUM05G23740, OGLUM05G04920, OGLUM12G11920, OGLUM01G11390, OGLUM01G48630, OGLUM08G05150, OGLUM01G34870, OGLUM04G06340, OGLUM07G02580, OGLUM07G25810, OGLUM03G16050, OGLUM06G04490, OGLUM11G06870, OGLUM11G20350, OGLUM07G08950, OGLUM01G07610,
OGLUM03G33030, OGLUM08G22370, OGLUM08G21820, OGLUM07G05570, OGLUM04G15620, OGLUM08G22020, OGLUM09G05560, OGLUM07G06390, OGLUM11G07370, OGLUM11G03270, OGLUM10G02200, OGLUM06G06910, OGLUM09G09620, OGLUM11G19310, OGLUM07G25920, OGLUM06G22690, OGLUM06G27610, OGLUM06G06100, OGLUM06G09820, OGLUM05G26700, OGLUM04G17510, OGLUM10G07510, OGLUM04G15910, OGLUM01G07290, OGLUM05G02610,
OGLUM12G16890, OGLUM03G10680, OGLUM10G15190, OGLUM07G13230, OGLUM03G28640, OGLUM10G16740, OGLUM08G23350, OGLUM03G34370, OGLUM02G24800, OGLUM05G29380, OGLUM10G07270, OGLUM10G11280, OGLUM03G10260, OGLUM06G12190, OGLUM08G18210, OGLUM09G00470, OGLUM03G32650, OGLUM02G18490, OGLUM04G14160, OGLUM08G23880, OGLUM08G09590, OGLUM06G15580, OGLUM10G16660, OGLUM07G10250, OGLUM06G07550,
OGLUM08G00850, OGLUM05G09270, EPlOGLuG00000002511, OGLUM10G09640, OGLUM03G31640, OGLUM12G10510, OGLUM12G01710, OGLUM05G02240, OGLUM02G08630, OGLUM09G03750, OGLUM08G20620, OGLUM01G11910, OGLUM04G17610, OGLUM07G12160, OGLUM06G27470, OGLUM08G12340, OGLUM03G13850, OGLUM07G07270, OGLUM03G33350, OGLUM10G00620, OGLUM04G15040, OGLUM03G18190, OGLUM09G01830, OGLUM02G34660, OGLUM02G18210,
OGLUM03G02150, OGLUM06G04590, OGLUM09G16990, OGLUM03G41470, OGLUM12G00500, OGLUM02G15390, OGLUM06G26400, OGLUM01G04240, OGLUM05G19060, OGLUM09G10300, OGLUM09G03580, OGLUM04G02280, OGLUM04G07560, OGLUM06G26520, OGLUM10G19670, OGLUM08G09200, OGLUM06G20120, OGLUM05G00790, OGLUM02G15810, OGLUM06G28870, OGLUM04G29460, OGLUM06G05810, OGLUM10G19120, OGLUM10G08430, OGLUM04G01350,
OGLUM11G06420, OGLUM09G01780, OGLUM08G04890, OGLUM06G20610, OGLUM06G06140, OGLUM11G21360, OGLUM11G10720, OGLUM11G18240, OGLUM02G25670, OGLUM02G06710, OGLUM01G26210, OGLUM01G12770, OGLUM05G08950, OGLUM07G03550, OGLUM11G11740, OGLUM04G16610, OGLUM07G19230, OGLUM10G17450, OGLUM07G15390, OGLUM02G15910, OGLUM02G04870, OGLUM07G22230, OGLUM07G16130, OGLUM10G15890, OGLUM01G21610,
OGLUM01G23240, OGLUM03G18000, OGLUM11G02920, OGLUM05G05310, OGLUM10G15200, OGLUM10G06810, OGLUM12G18520, OGLUM02G01410, OGLUM11G14890, OGLUM08G02720, OGLUM03G23170, OGLUM03G06730, OGLUM03G41200, OGLUM02G15360, OGLUM01G46890, OGLUM09G06170, OGLUM05G09380, OGLUM11G13190, OGLUM09G16140, EPlOGLuG00000001209, OGLUM10G17520, OGLUM03G22690, OGLUM07G02250, OGLUM05G04690, OGLUM09G10340,
OGLUM11G16140, OGLUM02G05760, OGLUM10G15500, OGLUM08G14730, OGLUM06G03140, OGLUM03G29130, OGLUM11G20210, OGLUM12G04190, OGLUM01G06030, OGLUM09G09810, OGLUM04G00500, OGLUM03G06350, OGLUM03G13170, OGLUM08G01940, OGLUM08G18080, OGLUM05G23930, EPlOGLuG00000003408, OGLUM01G42950, OGLUM01G20810, OGLUM01G39030, OGLUM12G00620, OGLUM10G04010, OGLUM12G06920, OGLUM08G19210, OGLUM11G17090,
OGLUM03G34000, OGLUM11G12950, OGLUM04G20660, OGLUM09G16290, OGLUM01G24820, OGLUM09G06370, OGLUM04G30250, EPlOGLuG00000000786, OGLUM03G25160, OGLUM03G05350, OGLUM10G12380, OGLUM02G35510, OGLUM08G09610, OGLUM06G26230, OGLUM07G07410, OGLUM01G05250, OGLUM08G11800, OGLUM01G42500, OGLUM02G09540, OGLUM12G17120, OGLUM01G38750, OGLUM06G22310, OGLUM02G24670, OGLUM01G42790, OGLUM11G21180,
OGLUM06G24050, OGLUM11G03320, OGLUM11G13250, OGLUM12G03810, OGLUM04G20360, OGLUM05G17730, OGLUM07G05430, OGLUM07G09870, OGLUM10G19370, OGLUM01G43490, OGLUM04G19510, OGLUM07G16370, OGLUM01G30190, OGLUM08G21960, OGLUM05G20540, OGLUM10G16830, OGLUM05G14940, OGLUM03G26140, OGLUM09G18130, OGLUM10G15640, OGLUM08G08090, OGLUM02G31800, OGLUM03G29030, OGLUM05G22780, OGLUM05G14080,
OGLUM02G34290, OGLUM10G15700, OGLUM02G19320, OGLUM05G24030, OGLUM02G15510, OGLUM01G06760, OGLUM03G07490, OGLUM11G06040, OGLUM07G03230, OGLUM11G06100, OGLUM12G20510, OGLUM11G19240, OGLUM11G22820, OGLUM12G09880, OGLUM08G20460, OGLUM02G05580, OGLUM09G14280, OGLUM02G03060, OGLUM01G04420, EPlOGLuG00000002619, OGLUM02G12410, OGLUM06G01240, OGLUM01G39490, OGLUM04G07180, OGLUM01G02310,
OGLUM01G38560, OGLUM12G06840, OGLUM04G26510, OGLUM03G33410, OGLUM02G06680, OGLUM05G05200, OGLUM07G24310, OGLUM01G06200, OGLUM04G17660, OGLUM02G24870, OGLUM02G22810, OGLUM10G15010, EPlOGLuG00000003216, OGLUM01G26920, OGLUM11G12370, OGLUM08G10740, OGLUM11G13010, OGLUM12G10240, OGLUM03G38250, OGLUM12G15960, OGLUM05G06250, OGLUM02G22790, OGLUM04G03900, OGLUM04G20900, OGLUM01G31490,
OGLUM04G02090, OGLUM02G01000, OGLUM02G15620, OGLUM10G12780, OGLUM09G01880, OGLUM10G08820, OGLUM04G17240, OGLUM11G02520, OGLUM03G14430, OGLUM09G17550, OGLUM04G16400, EPlOGLuG00000000307, OGLUM08G08900, OGLUM02G06590, OGLUM01G27040, OGLUM12G20190, OGLUM05G00420, OGLUM05G11770, OGLUM01G22330, OGLUM01G17490, OGLUM08G08850, OGLUM01G22500, OGLUM06G13630, OGLUM01G10910, OGLUM04G09740
